CTP biosynthesis via salvage pathway in Serratia odorifera DSM 4582

Class: Pyrimidine metabolism. Proteins placed by automatic annotation (unreviewed entries).

Sub-pathway: CTP from cytidine
Step 1 of 3: uridine/cytidine kinase (EC 2.7.1.48). Genes: udk (HMPREF0758_4577, D4E8S7)
  uridine + ATP = UMP + ADP + H(+) [RHEA:16825]
  cytidine + ATP = CMP + ADP + H(+) [RHEA:24674]
